MapMan bin: Cellular respiration > oxidative phosphorylation > cytochrome c reductase complex > peptidase component MPP heterodimer > subunit alpha
Species: Lactuca sativa
Database: MapMan bin assignment (PLAZA 5.0)
Identifier: 2.4.3.3.1
Parent bin: Cellular respiration > oxidative phosphorylation > cytochrome c reductase complex > peptidase component MPP heterodimer

Genes assigned to this bin (2):
- Lsat_1_v5_gn_5_146360
- Lsat_1_v5_gn_8_88241
